AGORA2 Catonella morbi ATCC 51271: CoA synthesis
Organism: Catonella morbi ATCC 51271
7 reactions and 7 genes.

1. acyl-carrier protein synthase (ACPS1), EC 2.7.8.7
   apoprotein + Coenzyme A -> acyl carrier protein + proton + adenosine 3,5-bismonophosphate(4-)  (cytosol)
   Genes: GCWU000282_RS13110

2. 2 dehydropantoate 2 reductase (DPRr), EC 1.1.1.169
   2-Dehydropantoate + proton + Nicotinamide adenine dinucleotide phosphate - reduced <-> Nicotinamide adenine dinucleotide phosphate + (R)-Pantoate  (cytosol)
   Genes: GCWU000282_RS13055 or (GCWU000282_RS14005 or GCWU000282_RS15565)

3. Pantothenate Kinase (PNTK), EC 2.7.1.33
   ATP + (R)-Pantothenate -> D-4-Phosphopantothenate + ADP + proton  (cytosol)
   Genes: GCWU000282_RS05490

4. Phosphopantothenate-Cysteine Ligase (PPNCL3), EC 6.3.2.-, 6.3.2.5
   D-4-Phosphopantothenate + ATP + L-cysteine -> N-((R)-4-Phosphopantothenoyl)-L-cysteine + AMP + proton + Diphosphate  (cytosol)

5. Phosphopantothenoylcysteine Decarboxylase (PPCDC), EC 4.1.1.36
   N-((R)-4-Phosphopantothenoyl)-L-cysteine + proton -> Carbon dioxide + Pantetheine 4-phosphate  (cytosol)

6. Phosphopantetheine Adenylyltransferase (Ec 2.7.7.3) (PTPAT)
   ATP + proton + Pantetheine 4-phosphate -> Dephospho-CoA + Diphosphate  (cytosol)
   Genes: GCWU000282_RS14725

7. Dephospho Coenzyme A Kinase (DPCOAK), EC 2.7.1.24
   ATP + Dephospho-CoA -> ADP + Coenzyme A + proton  (cytosol)
   Genes: GCWU000282_RS00730